A KEGG organism pathway
Organism: Brachyistius frenatus (kelp perch) (Eukaryotes > Animals > Fishes > other Teleostei)
Projected from a reference pathway through KEGG orthologs, so not all of it need apply to this organism.

[Interactions and regulation (reference wiring, genes placed by orthology)]
plcb3 group (plcb3, plcb2, 138629272 [PLCB], 138630099 [PLCB], 138630100 [PLCB]) is linked to prkcab group (prkcab, prkcg, 138629992 [PRKCA], 138615867 [PRKCB]) via Diacylglycerol.
L-Glutamate is linked to grm1a group (grm1a, grm1b, grm5b, grm5a), grm2a group (grm2a, grm2b, grm3, grm6b, grm6a, grm7, grm8a, 138636493 [GRM7], 138633114 [GRM8]), grin3a group (grin3a, grin3ba, grin3bb, grin1a, grin2aa, grin2bb, grin2cb, grin2db, grin2da, 138636056 [GRIN1], 138622456 [GRIN2B], 138624435 [GRIN2C]), gria1a group (gria1a, gria2b, gria4a, gria4b, 138635530 [GRIA1], 138636632 [GRIA2], 138620064 [GRIA3]), grik1a group (grik1a, grik3, grik4, grik5, 138626009 [GRIK1], 138636668 [GRIK5]) and slc1a1 group (slc1a1, slc1a2a, slc1a9, slc1a3a, slc1a6, slc1a8b, slc1a7a, slc1a7b, slc1a8a, 138625678 [SLC1A1], 138622826 [SLC1A2], 138632028 [SLC1A3]) (relation type not given).
grm1a group activates gnas/138616597 [GNAS].
gnas/138616597 [GNAS] activates adcy2a group (adcy2a, adcy2b, adcy3a, adcy5, adcy6a, adcy7, adcy8, adcy9a, 138636041 [ADCY3], 138615328 [ADCY6], 138619816 [ADCY8], 138623345 [ADCY9]).
adcy2a group is linked to prkacbb group (prkacbb, prkacba, prkacaa, 138630361 [PKA]) via 3',5'-Cyclic AMP.
grm2a group activates gnb5b group (gnb5b, gnb5a, gnai3, gnao1b, gnao1a, gnb1b, gnb2, gng10, gngt1, gngt2b, gng13a, gng13b, gng12a, gng8, 138616439 [GNAI], 138622869 [GNAI], 138618347 [GNB1], 138616062 [GNG4], 138633980 [GNG5], 138627934 [GNG7], 138629680 [GNG12]).
gnb5b group inhibits adcy2a group.
Calcium cation/Sodium cation is linked to grin3a group (relation type not given).
Sodium cation is linked to gria1a group (relation type not given).
L-Adrenaline/L-Noradrenaline is linked to adra1aa/adra1ab/138627356 [ADRA1B], adrb1/adrb2a/138633006 [ADRB2], adra2a group (adra2a, adra2b, adra2c, adra2db, 138617510 [ADRA2A], 138622196 [ADRA2B], 138635443 [ADRA2C], 138636522 [ADRA2C]) and slc6a2 (relation type not given).
adra1aa/adra1ab/138627356 [ADRA1B] activates gna11b/138621147 [GNA11].
gna11b/138621147 [GNA11] activates plcb3 group.
adra2a group activates gnb5b group.
adrb1/adrb2a/138633006 [ADRB2] activates gnas/138616597 [GNAS].
L-Adrenaline/L-Noradrenaline is linked to slc18a2/138636067 [SLC18A1_2] (relation type not given).
Sodium cation/Calcium cation is linked to grik1a group (relation type not given).
L-Glutamate is linked to slc17a6b group (slc17a6b, slc17a7a, slc17a8, slc17a6a, 138616873 [SLC17A6_7_8]) (relation type not given).
Histamine is linked to hrh1 and hrh2b/hrh2a (relation type not given).
hrh2b/hrh2a activates gnas/138616597 [GNAS].
hrh1 activates gna11b/138621147 [GNA11].
Histamine is linked to slc18a2/138636067 [SLC18A1_2] (relation type not given).
4-Aminobutanoate is linked to gabbr2 group (gabbr2, gabbr1a, gabbr1b, 138632699 [GABBR]), gabra6a group (gabra6a, gabra3, gabra5, gabra4, gabra1, gabra6b, gabra2a, gabrb2a, gabrb3, gabrb1, gabrd, gabrg2, gabrg1, gabrzb, gabrp, gabrb4, 138628854 [GABRA], 138629232 [GABRA], 138629248 [GABRB], 138632441 [GABRB], 138624128 [GABRG], 138629231 [GABRG]) and slc6a1b group (slc6a1b, slc6a1l, slc6a1a, slc6a11b, slc6a11a, 138632319 [SLC6A12], 138633102 [SLC6A12]) (relation type not given).
gabbr2 group activates gnb5b group.
Glycine is linked to glra1 group (glra1, glrbb, 138636620 [GLRB], 138629907 [GLRA3]) and slc6a5/slc6a9 (relation type not given).
Cl- is linked to glra1 group (relation type not given).
4-Aminobutanoate is linked to slc32a1/138618226 [SLC32A]/138626705 [SLC32A] (relation type not given).
ATP/ADP/UTP is linked to p2ry1 group (p2ry1, 138628117 [P2RY1], 138615643 [P2RY2], 138618551 [P2RY4]) (relation type not given).
p2ry1 group activates gna11b/138621147 [GNA11].
Acetylcholine is linked to chrm3a group (chrm3a, chrm3b, chrm5b, chrm5a), chrm2a group (chrm2a, chrm4a, chrm4b, 138622789 [CHRM2]) and chrna3 group (chrna3, chrna11, chrna8, chrna7a, chrnb4, chrna6, 138618300 [CHRNA4], 138618644 [CHRNA7], 138619440 [CHRNA7], 138630254 [CHRNA7], 138618661 [CHRNA6]) (relation type not given).
chrm2a group activates gnb5b group.
chrm3a group activates gna11b/138621147 [GNA11].
Glycine is linked to slc32a1/138618226 [SLC32A]/138626705 [SLC32A] (relation type not given).
ADP/UDP-glucose is linked to p2ry12 (relation type not given).
p2ry12 activates gnb5b group.
ATP is linked to p2rx2 group (p2rx2, p2rx3a, p2rx3b, p2rx5, 138616448 [P2RX5]) (relation type not given).
ATP is linked to 138616647 [ADORA1]/138627832 [ADORA1]/138628542 [ADORA3] (relation type not given).
138616647 [ADORA1]/138627832 [ADORA1]/138628542 [ADORA3] activates gnas/138616597 [GNAS].
Adenosine is linked to adora2aa/adora2ab/adora2b (relation type not given).
adora2aa/adora2ab/adora2b activates gnb5b group.
Sodium cation/Calcium cation is linked to p2rx2 group (relation type not given).
ache/138629478 [ACHE] is linked to chata/138617147 [CHAT] via Choline.
chata/138617147 [CHAT] is linked to slc18a3b/slc18a3a via Acetylcholine.
Sodium cation/Calcium cation is linked to chrna3 group (relation type not given).
138634340 [POMC] activates mc4r.
mc4r activates gnas/138616597 [GNAS].
Dopamine is linked to drd1a/drd1b/138620353 [DRD1], 138627177 [DRD5], drd2a group (drd2a, drd2l, drd3, drd4-rs, drd4b, 138637188 [DRD3]) and slc6a3 (relation type not given).
drd2a group activates gnb5b group.
gnb5b group inhibits adcy5.
138627177 [DRD5] activates gnas/138617457 [GNAL]/138616597 [GNAS].
gnas/138617457 [GNAL]/138616597 [GNAS] activates adcy5.
adcy5 is linked to prkacbb group via 3',5'-Cyclic AMP.
Dopamine is linked to slc18a2/138636067 [SLC18A1_2] (relation type not given).
asip2b/agrp inhibits mc4r.
138634340 [POMC] activates ogfrl1 group (ogfrl1, ogfr, oprd1b, oprk1, oprl1, oprm1, 138629637 [OGFR], 138637248 [OPRD1], 138619684 [OPRK1]).
ogfrl1 group activates gnb5b group.
pdyn activates ogfrl1 group.
tac1 activates tacr1a/138622186 [TACR1].
tacr1a/138622186 [TACR1] activates gna11b/138621147 [GNA11].
Serotonin is linked to htr2b/htr2cl1/138633711 [HTR2], htr6 group (htr6, htr7c, 138624385 [HTR4], 138627144 [HTR7]), htr1fa group (htr1fa, htr1aa, htr1ab, htr1b, htr1d, htr5ab, 138619183 [HTR1], 138635320 [HTR1]), 138623301 [HTR3] group (138623301 [HTR3], 138627333 [HTR3], 138627352 [HTR3], 138633620 [HTR3], 138636348 [HTR3]) and slc6a4a/slc6a4b (relation type not given).
htr1fa group activates gnb5b group.
htr6 group activates gnas/138616597 [GNAS].
htr2b/htr2cl1/138633711 [HTR2] activates gna11b/138621147 [GNA11].
tac1 activates tacr2.
tacr2 activates gna11b/138621147 [GNA11].
tac3a/tac3b activates tacr3l.
tacr3l activates gna11b/138621147 [GNA11].
Sodium cation is linked to 138623301 [HTR3] group (relation type not given).
Serotonin is linked to slc18a2/138636067 [SLC18A1_2] (relation type not given).

[Genes]
138617147: choline O-acetyltransferase [K00623; EC 2.3.1.6]
chata (138617504): choline O-acetyltransferase [K00623; EC 2.3.1.6]
138629478: acetylcholinesterase [K01049; EC 3.1.1.7]
ache (138636611): acetylcholinesterase [K01049; EC 3.1.1.7]
prkcab (138623310): (RefSeq) protein kinase C alpha type isoform X1 [K02677; EC 2.7.11.13]
138629992: protein kinase C alpha type-like isoform X1 [K02677; EC 2.7.11.13]
138622789: muscarinic acetylcholine receptor M2 [K04130]
chrm2a (138628174): muscarinic acetylcholine receptor M2 [K04130]
chrm3a (138617719): muscarinic acetylcholine receptor M3 [K04131]
chrm3b (138626869): muscarinic acetylcholine receptor M3 [K04131]
chrm4a (138631962): muscarinic acetylcholine receptor M4 [K04132]
chrm4b (138636438): muscarinic acetylcholine receptor M4 [K04132]
chrm5b (138626665): muscarinic acetylcholine receptor M5 [K04133]
chrm5a (138632840): muscarinic acetylcholine receptor M5 [K04133]
adra1aa (138621582): adrenergic receptor alpha-1A [K04135]
adra1ab (138625903): adrenergic receptor alpha-1A [K04135]
138627356: alpha-1A adrenergic receptor-like isoform X1 [K04136]
138617510: adrenergic receptor alpha-2A [K04138]
adra2a (138630331): adrenergic receptor alpha-2A [K04138]
138622196: adrenergic receptor alpha-2B [K04139]
adra2b (138626276): adrenergic receptor alpha-2B [K04139]
adra2c (138624580): adrenergic receptor alpha-2C [K04140]
adra2db (138633637): adrenergic receptor alpha-2C [K04140]
138635443: adrenergic receptor alpha-2C [K04140]
138636522: adrenergic receptor alpha-2C [K04140]
adrb1 (138617056): adrenergic receptor beta-1 [K04141]
adrb2a (138620001): adrenergic receptor beta-2 [K04142]
138633006: adrenergic receptor beta-2 [K04142]
drd1a (138619905): dopamine receptor D1 [K04144]
138620353: dopamine receptor D1 [K04144]
drd1b (138632691): dopamine receptor D1 [K04144]
drd2a (138616243): dopamine receptor D2 [K04145]
drd2l (138623949): dopamine receptor D2 [K04145]
drd3 (138623835): dopamine receptor D3 [K04146]
138637188: dopamine receptor D3 [K04146]
drd4-rs (138636225): dopamine receptor D4 [K04147]
drd4b (138636527): dopamine receptor D4 [K04147]
hrh1 (138616529): histamine receptor H1 [K04149]
hrh2b (138622005): histamine receptor H2 [K04150]
hrh2a (138633538): histamine receptor H2 [K04150]
138619183: 5-hydroxytryptamine receptor 1 [K04153]
htr1fa (138620880): 5-hydroxytryptamine receptor 1 [K04153]
htr1aa (138621462): 5-hydroxytryptamine receptor 1 [K04153]
htr1ab (138625969): 5-hydroxytryptamine receptor 1 [K04153]
htr1b (138633047): 5-hydroxytryptamine receptor 1 [K04153]
htr1d (138633907): 5-hydroxytryptamine receptor 1 [K04153]
138635320: 5-hydroxytryptamine receptor 1 [K04153]
htr2b (138618733): 5-hydroxytryptamine receptor 2 [K04157]
htr2cl1 (138626412): 5-hydroxytryptamine receptor 2 [K04157]
138633711: 5-hydroxytryptamine receptor 2 [K04157]
138624385: 5-hydroxytryptamine receptor 4 isoform X1 [K04160]
htr5ab (138619645): 5-hydroxytryptamine receptor 5 [K04161]
htr6 (138618314): 5-hydroxytryptamine receptor 6 [K04162]
htr7c (138625600): 5-hydroxytryptamine receptor 7 [K04163]
138627144: 5-hydroxytryptamine receptor 7 [K04163]
mc4r (138625698): melanocortin 4 receptor [K04202]
oprd1b (138617922): delta-type opioid receptor [K04213]
138637248: delta-type opioid receptor [K04213]
oprk1 (138617361): kappa-type opioid receptor [K04214]
138619684: kappa-type opioid receptor [K04214]
oprm1 (138617703): mu-type opioid receptor [K04215]
oprl1 (138632098): nociceptin receptor [K04216]
138622186: tachykinin receptor 1 [K04222]
tacr1a (138622640): tachykinin receptor 1 [K04222]
tacr2 (138618148): tachykinin receptor 2 [K04223]
tacr3l (138630836): tachykinin receptor 3 [K04224]
138616647: adenosine receptor A1 [K04265]
138627832: adenosine receptor A1-like [K04265]
adora2aa (138622660): adenosine receptor A2a [K04266]
adora2ab (138623909): adenosine receptor A2a [K04266]
adora2b (138622147): adenosine receptor A2b [K04267]
138628542: adenosine receptor A3 [K04268]
138615643: P2Y purinoceptor 2 [K04269]
p2ry1 (138625397): P2Y purinoceptor 1 [K04270]
138628117: P2Y purinoceptor 1 [K04270]
138618551: P2Y purinoceptor 4-like [K04271]
p2ry12 (138625497): P2Y purinoceptor 12 [K04298]
prkacbb (138617268): protein kinase A [K04345; EC 2.7.11.11]
prkacba (138618757): protein kinase A [K04345; EC 2.7.11.11]
prkacaa (138623436): protein kinase A [K04345; EC 2.7.11.11]
138630361: protein kinase A [K04345; EC 2.7.11.11]
gng12a (138629074): guanine nucleotide-binding protein G(I)/G(S)/G(O) subunit gamma-12 [K04347]
138629680: guanine nucleotide-binding protein G(I)/G(S)/G(O) subunit gamma-12 [K04347]
gnao1b (138618074): guanine nucleotide-binding protein G(o) subunit alpha [K04534]
gnao1a (138633274): guanine nucleotide-binding protein G(o) subunit alpha [K04534]
gnb1b (138616461): guanine nucleotide-binding protein G(I)/G(S)/G(T) subunit beta-1 [K04536]
138618347: guanine nucleotide-binding protein G(I)/G(S)/G(T) subunit beta-1 [K04536]
gnb2 (138631449): guanine nucleotide-binding protein G(I)/G(S)/G(T) subunit beta-2 [K04537]
gnb5b (138616296): guanine nucleotide-binding protein subunit beta-5 [K04539]
gnb5a (138626511): guanine nucleotide-binding protein subunit beta-5 [K04539]
138616062: guanine nucleotide-binding protein G(I)/G(S)/G(O) subunit gamma-4 [K04541]
138633980: guanine nucleotide-binding protein G(I)/G(S)/G(O) subunit gamma-10 [K04542]
138627934: guanine nucleotide-binding protein G(I)/G(S)/G(O) subunit gamma-7 [K04543]
gng8 (138629520): guanine nucleotide-binding protein G(I)/G(S)/G(O) subunit gamma-8 [K04544]
gng10 (138635475): guanine nucleotide-binding protein G(I)/G(S)/G(O) subunit gamma-10 [K04545]
gng13a (138615860): guanine nucleotide-binding protein G(I)/G(S)/G(O) subunit gamma-13 [K04547]
gng13b (138627666): guanine nucleotide-binding protein G(I)/G(S)/G(O) subunit gamma-13 [K04547]
gngt1 (138621787): guanine nucleotide-binding protein G(T) subunit gamma-T1 [K04548]
gngt2b (138633623): guanine nucleotide-binding protein G(I)/G(S)/G(O) subunit gamma-T2 [K04549]
grm1a (138622770): metabotropic glutamate receptor 1 [K04603]
grm1b (138628483): metabotropic glutamate receptor 1 [K04603]
grm5b (138615385): metabotropic glutamate receptor 5 [K04604]
grm5a (138634289): metabotropic glutamate receptor 5 [K04604]
grm2a (138614435): metabotropic glutamate receptor 2 [K04605]
grm2b (138616427): metabotropic glutamate receptor 2 [K04605]
grm3 (138628262): metabotropic glutamate receptor 3 [K04606]
grm6b (138629993): metabotropic glutamate receptor 6 [K04608]
grm6a (138637281): metabotropic glutamate receptor 6 [K04608]
grm7 (138630021): metabotropic glutamate receptor 7 [K04609]
138636493: metabotropic glutamate receptor 7 [K04609]
grm8a (138627112): metabotropic glutamate receptor 8 [K04610]
138633114: metabotropic glutamate receptor 8 [K04610]
gabbr2 (138619189): gamma-aminobutyric acid type B receptor [K04615]
gabbr1a (138630599): gamma-aminobutyric acid type B receptor [K04615]
138632699: gamma-aminobutyric acid type B receptor [K04615]
gabbr1b (138634070): gamma-aminobutyric acid type B receptor [K04615]
gnai3 (138615375): guanine nucleotide-binding protein G(i) subunit alpha [K04630]
138616439: guanine nucleotide-binding protein G(i) subunit alpha-2 [K04630]
138622869: guanine nucleotide-binding protein G(i) subunit alpha-1 [K04630]
138616597: guanine nucleotide-binding protein G(s) subunit alpha [K04632]
gnas (138618239): guanine nucleotide-binding protein G(s) subunit alpha [K04632]
138617457: guanine nucleotide-binding protein G(olf) subunit alpha isoform X1 [K04633]
138621147: guanine nucleotide-binding protein subunit alpha-11 [K04635]
gna11b (138627925): guanine nucleotide-binding protein subunit alpha-11 [K04635]
chrna3 (138616272): nicotinic acetylcholine receptor alpha-3 [K04805]
138618300: nicotinic acetylcholine receptor alpha-4 [K04806]
138618661: nicotinic acetylcholine receptor alpha-6 [K04808]
chrna6 (138624572): nicotinic acetylcholine receptor alpha-6 [K04808]
chrna11 (138617893): nicotinic acetylcholine receptor alpha-7 [K04809]
138618644: nicotinic acetylcholine receptor alpha-7 [K04809]
138619440: nicotinic acetylcholine receptor alpha-7 [K04809]
chrna8 (138624565): nicotinic acetylcholine receptor alpha-7 [K04809]
chrna7a (138625004): nicotinic acetylcholine receptor alpha-7 [K04809]
138630254: nicotinic acetylcholine receptor alpha-7 [K04809]
chrnb4 (138616271): nicotinic acetylcholine receptor beta-4 [K04815]
138623301: 5-hydroxytryptamine receptor 3A [K04819]
138627333: 5-hydroxytryptamine receptor 3B-like [K04819]
138627352: 5-hydroxytryptamine receptor 3A-like [K04819]
138633620: 5-hydroxytryptamine receptor 3A-like [K04819]
138636348: 5-hydroxytryptamine receptor 3A-like [K04819]
slc6a1b (138616524): solute carrier family 6 (neurotransmitter transporter, GABA) member 1 [K05034]
slc6a1l (138621947): solute carrier family 6 (neurotransmitter transporter, GABA) member 1 [K05034]
slc6a1a (138635740): solute carrier family 6 (neurotransmitter transporter, GABA) member 1 [K05034]
slc6a2 (138616259): solute carrier family 6 (neurotransmitter transporter, noradrenalin) member 2 [K05035]
slc6a3 (138617867): solute carrier family 6 (neurotransmitter transporter, dopamine) member 3 [K05036]
slc6a4a (138623084): solute carrier family 6 (neurotransmitter transporter, serotonin) member 4 [K05037]
slc6a4b (138627328): solute carrier family 6 (neurotransmitter transporter, serotonin) member 4 [K05037]
slc6a5 (138624851): solute carrier family 6 (neurotransmitter transporter, glycine) member 5/9 [K05038]
slc6a9 (138628364): solute carrier family 6 (neurotransmitter transporter, glycine) member 5/9 [K05038]
slc6a11b (138616525): solute carrier family 6 (neurotransmitter transporter, GABA) member 11 [K05044]
slc6a11a (138616394): solute carrier family 6 (neurotransmitter transporter, betaine/GABA) member 12 [K05045]
138632319: solute carrier family 6 (neurotransmitter transporter, betaine/GABA) member 12 [K05045]
138633102: solute carrier family 6 (neurotransmitter transporter, betaine/GABA) member 12 [K05045]
gabra6a (138620148): gamma-aminobutyric acid receptor subunit alpha [K05175]
gabra3 (138622110): gamma-aminobutyric acid receptor subunit alpha [K05175]
gabra5 (138624137): gamma-aminobutyric acid receptor subunit alpha [K05175]
gabra4 (138628841): gamma-aminobutyric acid receptor subunit alpha [K05175]
138628854: gamma-aminobutyric acid receptor subunit alpha [K05175]
138629232: gamma-aminobutyric acid receptor subunit alpha [K05175]
gabra1 (138632395): gamma-aminobutyric acid receptor subunit alpha [K05175]
gabra6b (138632450): gamma-aminobutyric acid receptor subunit alpha [K05175]
gabra2a (138635811): gamma-aminobutyric acid receptor subunit alpha [K05175]
gabrb2a (138620110): gamma-aminobutyric acid receptor subunit beta [K05181]
gabrb3 (138624135): gamma-aminobutyric acid receptor subunit beta [K05181]
138629248: gamma-aminobutyric acid receptor subunit beta [K05181]
138632441: gamma-aminobutyric acid receptor subunit beta [K05181]
gabrb1 (138635806): gamma-aminobutyric acid receptor subunit beta [K05181]
gabrd (138618366): gamma-aminobutyric acid receptor subunit delta [K05184]
138624128: gamma-aminobutyric acid receptor subunit gamma [K05186]
138629231: gamma-aminobutyric acid receptor subunit gamma [K05186]
gabrg2 (138632349): gamma-aminobutyric acid receptor subunit gamma [K05186]
gabrg1 (138635797): gamma-aminobutyric acid receptor subunit gamma [K05186]
gabrzb (138615970): gamma-aminobutyric acid receptor subunit pi [K05189]
gabrp (138619998): gamma-aminobutyric acid receptor subunit pi [K05189]
gabrb4 (138622109): gamma-aminobutyric acid receptor subunit theta [K05192]
glra1 (138627625): (RefSeq) glycine receptor subunit alphaZ1 isoform X1 [K05193]
138629907: glycine receptor alpha-3 [K05195]
glrbb (138622738): (RefSeq) glycine receptor, beta b isoform X1 [K05196]
138636620: glycine receptor subunit beta-like isoform X1 [K05196]
gria1a (138619992): glutamate receptor 1 [K05197]
138635530: glutamate receptor 1 [K05197]
gria2b (138622731): glutamate receptor 2 [K05198]
138636632: glutamate receptor 2 [K05198]
138620064: glutamate receptor 3 isoform X1 [K05199]
gria4a (138615413): glutamate receptor 4 [K05200]
gria4b (138632930): glutamate receptor 4 [K05200]
138626009: glutamate receptor, ionotropic kainate 1 [K05201]
grik1a (138634260): glutamate receptor, ionotropic kainate 1 [K05201]
grik3 (138623995): glutamate receptor, ionotropic kainate 3 [K05203]
grik4 (138616147): glutamate receptor, ionotropic kainate 4 [K05204]
grik5 (138619272): glutamate receptor, ionotropic kainate 5 [K05205]
138636668: glutamate receptor, ionotropic kainate 5 [K05205]
grin1a (138624878): glutamate receptor ionotropic, NMDA 1 [K05208]
138636056: glutamate receptor ionotropic, NMDA 1 [K05208]
grin2aa (138627575): glutamate receptor ionotropic, NMDA 2A [K05209]
grin2bb (138620281): glutamate receptor ionotropic, NMDA 2B [K05210]
138622456: glutamate receptor ionotropic, NMDA 2B [K05210]
138624435: glutamate receptor ionotropic, NMDA 2C [K05211]
grin2cb (138632189): glutamate receptor ionotropic, NMDA 2C [K05211]
grin2db (138619367): glutamate receptor ionotropic, NMDA 2D [K05212]
grin2da (138627787): glutamate receptor ionotropic, NMDA 2D [K05212]
grin3a (138624336): glutamate receptor ionotropic, NMDA 3A [K05213]
grin3ba (138627974): glutamate receptor ionotropic, NMDA 3B [K05214]
grin3bb (138637233): glutamate receptor ionotropic, NMDA 3B [K05214]
p2rx2 (138627258): P2X purinoceptor 2 [K05216]
p2rx3a (138618452): P2X purinoceptor 3 [K05217]
p2rx3b (138628791): P2X purinoceptor 3 [K05217]
138616448: P2X purinoceptor 5 [K05219]
p2rx5 (138622140): P2X purinoceptor 5 [K05219]
138634340: pro-opiomelanocortin [K05228]
asip2b (138629010): agouti related protein [K05231]
agrp (138632677): agouti related protein [K05231]
tac1 (138633122): tachykinin 1 [K05239]
tac3a (138614907): tachykinin 3 [K05240]
tac3b (138630623): tachykinin 3 [K05240]
138625678: excitatory amino acid transporter 3-like [K05612]
slc1a1 (138634095): excitatory amino acid transporter 3 [K05612]
138622826: solute carrier family 1 (glial high affinity glutamate transporter), member 2 [K05613]
slc1a2a (138624893): solute carrier family 1 (glial high affinity glutamate transporter), member 2 [K05613]
slc1a9 (138627031): solute carrier family 1 (glial high affinity glutamate transporter), member 2 [K05613]
slc1a3a (138621408): solute carrier family 1 (glial high affinity glutamate transporter), member 3 [K05614]
138632028: solute carrier family 1 (glial high affinity glutamate transporter), member 3 [K05614]
slc1a6 (138621181): solute carrier family 1 (high affinity glutamate/aspartate transporter), member 6 [K05617]
slc1a8b (138627945): solute carrier family 1 (glutamate transporter), member 7 [K05618]
slc1a7a (138633299): solute carrier family 1 (glutamate transporter), member 7 [K05618]
slc1a7b (138633458): solute carrier family 1 (glutamate transporter), member 7 [K05618]
slc1a8a (138635108): solute carrier family 1 (glutamate transporter), member 7 [K05618]
138627177: D(1)-like dopamine receptor [K05840]
138629272: 1-phosphatidylinositol 4,5-bisphosphate phosphodiesterase beta-1-like [K05858; EC 3.1.4.11]
138630099: 1-phosphatidylinositol 4,5-bisphosphate phosphodiesterase beta-1-like isoform X1 [K05858; EC 3.1.4.11]
138630100: 1-phosphatidylinositol 4,5-bisphosphate phosphodiesterase beta-4-like isoform X1 [K05858; EC 3.1.4.11]
plcb3 (138631807): (RefSeq) 1-phosphatidylinositol 4,5-bisphosphate phosphodiesterase beta-3 [K05858; EC 3.1.4.11]
plcb2 (138636323): (RefSeq) 1-phosphatidylinositol 4,5-bisphosphate phosphodiesterase beta-2 [K05858; EC 3.1.4.11]
adcy2a (138617862): adenylate cyclase 2 [K08042; EC 4.6.1.1]
adcy2b (138623762): adenylate cyclase 2 [K08042; EC 4.6.1.1]
adcy3a (138632023): adenylate cyclase 3 [K08043; EC 4.6.1.1]
138636041: adenylate cyclase 3 [K08043; EC 4.6.1.1]
adcy5 (138635282): adenylate cyclase 5 [K08045; EC 4.6.1.1]
138615328: adenylate cyclase 6 [K08046; EC 4.6.1.1]
adcy6a (138635466): adenylate cyclase 6 [K08046; EC 4.6.1.1]
adcy7 (138616232): adenylate cyclase 7 [K08047; EC 4.6.1.1]
138619816: adenylate cyclase 8 [K08048; EC 4.6.1.1]
adcy8 (138635621): adenylate cyclase 8 [K08048; EC 4.6.1.1]
138623345: adenylate cyclase 9 [K08049; EC 4.6.1.1]
adcy9a (138630341): adenylate cyclase 9 [K08049; EC 4.6.1.1]
slc18a2 (138635126): MFS transporter, DHA1 family, solute carrier family 18 (vesicular amine transporter), member A1/2 [K08155]
138636067: MFS transporter, DHA1 family, solute carrier family 18 (vesicular amine transporter), member A1/2 [K08155]
138616873: MFS transporter, ACS family, solute carrier family 17 (sodium-dependent inorganic phosphate cotransporter), member 6/7/8 [K12302]
slc17a6b (138620449): MFS transporter, ACS family, solute carrier family 17 (sodium-dependent inorganic phosphate cotransporter), member 6/7/8 [K12302]
slc17a7a (138622405): MFS transporter, ACS family, solute carrier family 17 (sodium-dependent inorganic phosphate cotransporter), member 6/7/8 [K12302]
slc17a8 (138622787): MFS transporter, ACS family, solute carrier family 17 (sodium-dependent inorganic phosphate cotransporter), member 6/7/8 [K12302]
slc17a6a (138626522): MFS transporter, ACS family, solute carrier family 17 (sodium-dependent inorganic phosphate cotransporter), member 6/7/8 [K12302]
138621720: high affinity choline transporter 1-like [K14387]
138628221: high affinity choline transporter 1-like [K14387]
slc18a3b (138617145): MFS transporter, DHA1 family, solute carrier family 18 (vesicular acetylcholine transporter), member A3 [K14636]
slc18a3a (138617607): MFS transporter, DHA1 family, solute carrier family 18 (vesicular acetylcholine transporter), member A3 [K14636]
slc32a1 (138616569): solute carrier family 32 (vesicular inhibitory amino acid transporter) [K15015]
138618226: solute carrier family 32 (vesicular inhibitory amino acid transporter) [K15015]
138626705: solute carrier family 32 (vesicular inhibitory amino acid transporter) [K15015]
pdyn (138636905): proenkephalin B (prodynorphin) [K15840]
138615867: protein kinase C beta type isoform X1 [K19662; EC 2.7.11.13]
prkcg (138619368): classical protein kinase C gamma type [K19663; EC 2.7.11.13]
ogfrl1 (138615934): opioid growth factor receptor [K27951]
138629637: opioid growth factor receptor [K27951]
ogfr (138635588): opioid growth factor receptor [K27951]

This pathway is Neuroactive ligand signaling - Brachyistius frenatus (kelp perch).
KEGG pathway bfre04082
Class: Environmental Information Processing > Signaling molecules and interaction
